FMN biosynthesis in Flavobacterium hydrophilum

Class: Cofactor biosynthesis. Proteins placed by automatic annotation (unreviewed entries).

Sub-pathway: FMN from riboflavin (ATP route)
Step 1 of 1: riboflavin kinase (EC 2.7.1.26); FAD synthase (EC 2.7.7.2). Genes: DMB68_13990 (A0A2V4C126)
  riboflavin + ATP = FMN + ADP + H(+) [RHEA:14357]
  FMN + ATP + H(+) = FAD + diphosphate [RHEA:17237]
